A KEGG organism pathway
Organism: Methylophaga nitratireducenticrescens (Prokaryotes > Bacteria > other Gammaproteobacteria > Methylophaga)
Genes are placed on KEGG's reference pathway by orthology. The organism may not use every step.

## Reaction sequence 1
(1) L-Aspartate => Iminoaspartate. L-Aspartate + Oxygen <=> Iminoaspartate + Hydrogen peroxide (R00481, EC 1.4.3.16). Catalysed by L-aspartate oxidase: Q7A_1365.
(2) Iminoaspartate => Quinolinate. Quinolinate + 2 H2O + Orthophosphate <=> Iminoaspartate + Glycerone phosphate (R04292, EC 2.5.1.72). Catalysed by quinolinate synthase: Q7A_638.
(3) Quinolinate => Nicotinate D-ribonucleotide. Nicotinate D-ribonucleotide + Diphosphate + CO2 <=> Quinolinate + 5-Phospho-alpha-D-ribose 1-diphosphate (R03348, EC 2.4.2.19). Catalysed by nicotinate-nucleotide pyrophosphorylase (carboxylating): nadC (Q7A_1530).
(4) Nicotinate D-ribonucleotide <=> Deamino-NAD+. ATP + Nicotinate D-ribonucleotide <=> Diphosphate + Deamino-NAD+ (R03005, EC 2.7.7.18). Catalysed by nicotinate-nucleotide adenylyltransferase: Q7A_1279.
(5) Deamino-NAD+ => NAD+. ATP + Deamino-NAD+ + L-Glutamine + H2O <=> AMP + Diphosphate + NAD+ + L-Glutamate (R00257, EC 6.3.5.1). Catalysed by NAD+ synthase (glutamine-hydrolysing): Q7A_1353.

## Further reactions
* Succinate semialdehyde => Succinate. Succinate semialdehyde + NAD+ + H2O <=> Succinate + NADH + H+ (R00713, EC 1.2.1.16). Catalysed by succinate-semialdehyde dehydrogenase / glutarate-semialdehyde dehydrogenase: Q7A_1189.
* Succinate semialdehyde => Succinate. Succinate semialdehyde + NADP+ + H2O <=> Succinate + NADPH + H+ (R00714, EC 1.2.1.16, 1.2.1.79). Catalysed by succinate-semialdehyde dehydrogenase / glutarate-semialdehyde dehydrogenase: Q7A_1189.
* Nicotinate D-ribonucleotide => Nicotinate D-ribonucleoside. Nicotinate D-ribonucleotide + H2O <=> Nicotinate D-ribonucleoside + Orthophosphate (R03346, EC 3.1.3.5). Catalysed by 5'-nucleotidase: Q7A_2029; 5'/3'-nucleotidase: Q7A_904.
* Deamino-NAD+ => Nicotinate D-ribonucleotide. Deamino-NAD+ + H2O <=> AMP + Nicotinate D-ribonucleotide (R03004, EC 3.6.1.9). Catalysed by nucleoside triphosphate diphosphatase: Q7A_1889.
* NAD+ => Nicotinamide D-ribonucleotide. NAD+ + H2O <=> AMP + Nicotinamide D-ribonucleotide (R00103, EC 3.6.1.9). Catalysed by nucleoside triphosphate diphosphatase: Q7A_1889.
* Nicotinamide D-ribonucleotide <=> NAD+. ATP + Nicotinamide D-ribonucleotide <=> Diphosphate + NAD+ (R00137, EC 2.7.7.18). Catalysed by nicotinate-nucleotide adenylyltransferase: Q7A_1279.
* NAD+ => NADP+. ATP + NAD+ <=> ADP + NADP+ (R00104, EC 2.7.1.23). Catalysed by NAD+ kinase: Q7A_2566.
* Nicotinamide D-ribonucleotide => Nicotinate D-ribonucleotide. Nicotinamide D-ribonucleotide + H2O <=> Nicotinate D-ribonucleotide + Ammonia (R02322, EC 3.5.1.42). Catalysed by nicotinamide-nucleotide amidase: Q7A_1666.
* Nicotinamide D-ribonucleotide => Nicotinamide-beta-riboside. Nicotinamide D-ribonucleotide + H2O <=> Nicotinamide-beta-riboside + Orthophosphate (R02323, EC 3.1.3.5). Catalysed by 5'-nucleotidase: Q7A_2029; 5'/3'-nucleotidase: Q7A_904.

Name of this pathway: Nicotinate and nicotinamide metabolism - Methylophaga nitratireducenticrescens
KEGG pathway mej00760
Class: Metabolism > Metabolism of cofactors and vitamins

## Modules complete in this genome
* NAD biosynthesis, aspartate => quinolinate => NAD (M00115)
